Clusters of the STRING functional association network
Organism: Thermococcus litoralis DSM 5473
Each line gives the genes, then the name.

OCC_RS00125, OCC_RS08890, OCC_RS09830, OCC_RS09825, OCC_RS09820, OCC_RS09815, OCC_RS09810, OCC_RS09795, kptA, OCC_RS09785, OCC_RS08095, OCC_RS00755, OCC_RS00745, OCC_RS00740, OCC_RS13040, OCC_RS13045 -> Mixed, incl. Cobalt ion transport, and Histidinol-phosphate transaminase activity
OCC_RS00125, OCC_RS08890, OCC_RS09825, OCC_RS09820, OCC_RS09815, OCC_RS09810, OCC_RS08095, OCC_RS00755, OCC_RS00745, OCC_RS00740 -> Cobalt ion transport, and Cobalt ion transmembrane transporter activity
OCC_RS08890, OCC_RS08095, OCC_RS00755, OCC_RS00745, OCC_RS00740 -> Cobalt transport protein, and ABC transporter, CbiO/EcfA subunit
OCC_RS09795, kptA, OCC_RS09785, OCC_RS13040, OCC_RS13045 -> Histidinol-phosphate transaminase activity, and Uncharacterized sodium-dependent transporter YocR/YhdH-like
cobO, OCC_RS01725, OCC_RS08500, cobT, cobQ, OCC_RS08520, OCC_RS08525, OCC_RS08530, cobS, cobZ, OCC_RS08545, OCC_RS08550, cobD -> Cobalamin metabolic process, and Diphthamide synthase domain
OCC_RS08520, cobS, cobZ, OCC_RS08545, OCC_RS08550 -> Cobalamin metabolic process, and Diphthamide synthase domain
cobO, OCC_RS01725, OCC_RS08500, cobQ, cobD -> Porphyrin and chlorophyll metabolism
OCC_RS10870, tes-int, OCC_RS10900, udg, OCC_RS10890, OCC_RS10885, OCC_RS08555, OCC_RS10880 -> Mixed, incl. Uracil-DNA glycosylase-like, and MoaA/NifB/PqqE, iron-sulphur binding, conserved site
OCC_RS12015, rnp3, rps4, OCC_RS10200, rps5, OCC_RS03350 -> Mixed, incl. RIO kinase, and RNA-binding S4 domain
OCC_RS10745, OCC_RS10700, OCC_RS10705, OCC_RS10710, OCC_RS10715, OCC_RS10720, mnhG, OCC_RS10730, OCC_RS10735, nuoF, nuoE, OCC_RS05940, OCC_RS05945, OCC_RS05955, mbhE, OCC_RS05965, OCC_RS05970, OCC_RS05975, OCC_RS05980, OCC_RS05985, OCC_RS05990, OCC_RS05995, nuoI, OCC_RS09995, OCC_RS09990, OCC_RS09985, OCC_RS09980, OCC_RS09975, mbhI, OCC_RS09965, OCC_RS09960, OCC_RS09955, OCC_RS09945, OCC_RS09935, OCC_RS09930, OCC_RS09925, OCC_RS09920, OCC_RS09915, OCC_RS09910, OCC_RS09905, OCC_RS09895, OCC_RS09890, OCC_RS09885, OCC_RS09875, OCC_RS09865, OCC_RS09860, OCC_RS03460, hycE, OCC_14365, OCC_RS10740 -> Mixed, incl. Antiporter activity, and Oxidoreductase activity, acting on NAD(P)H
nuoF, nuoE, OCC_RS05940, OCC_RS05945, mnhG, OCC_RS05955, mbhE, OCC_RS05965, OCC_RS05970, OCC_RS05975, OCC_RS05980, OCC_RS05985, OCC_RS05990, OCC_RS05995, nuoI, OCC_RS09995, OCC_RS09990, OCC_RS09985, OCC_RS09980, OCC_RS09975, mbhI, OCC_RS09965, OCC_RS09960, OCC_RS09955, OCC_RS09945, OCC_RS09935, OCC_RS09930, OCC_RS09925, OCC_RS09920, OCC_RS09915, OCC_RS09910, OCC_RS09905, OCC_RS09895, OCC_RS09890, OCC_RS09885, OCC_RS09875, OCC_RS09865, OCC_RS09860, OCC_RS03460, hycE, OCC_14365 -> Mixed, incl. Oxidoreductase activity, acting on NAD(P)H, and Antiporter activity
OCC_RS09995, OCC_RS09990, OCC_RS09985, OCC_RS09980, OCC_RS09975, mbhI, OCC_RS09965, OCC_RS09960, OCC_RS09955, mbhE, OCC_RS09945, mnhG, OCC_RS09935, OCC_RS09930, OCC_RS09925, OCC_RS09920, OCC_RS09915, OCC_RS09910, OCC_RS09905, OCC_RS09895, OCC_RS09890, OCC_RS09885, OCC_RS09875, OCC_RS09865, OCC_RS09860 -> Mixed, incl. Ferredoxin hydrogenase complex, and Antiporter activity
OCC_RS09920, OCC_RS09915, OCC_RS09910, OCC_RS09905, OCC_RS09895, OCC_RS09890, OCC_RS09885, mbhE, mnhG, OCC_RS09865, OCC_RS09860 -> Mixed, incl. Ferredoxin hydrogenase complex, and Sodium:proton antiporter activity
OCC_RS09890, OCC_RS09885, mbhE, mnhG, OCC_RS09865, OCC_RS09860 -> Mixed, incl. Sodium:proton antiporter activity, and MrpA C-terminal/MbhE
OCC_RS09920, OCC_RS09915, OCC_RS09910, OCC_RS09905, OCC_RS09895 -> Ferredoxin hydrogenase complex, and NADH-Ubiquinone oxidoreductase (complex I), chain 5 N-terminal
OCC_RS09995, OCC_RS09990, OCC_RS09985, OCC_RS09980, OCC_RS09975, mbhI, OCC_RS09965, OCC_RS09960, OCC_RS09955, mbhE, OCC_RS09945, mnhG, OCC_RS09935, OCC_RS09930 -> Mixed, incl. Ferredoxin hydrogenase complex, and Antiporter activity
OCC_RS09965, OCC_RS09960, OCC_RS09955, mbhE, mnhG, OCC_RS09935, OCC_RS09930 -> Mixed, incl. Ubiquinone, and MrpA C-terminal/MbhE
OCC_RS09995, OCC_RS09990, OCC_RS09985, OCC_RS09980, OCC_RS09975, mbhI -> Ferredoxin hydrogenase complex, and NADH dehydrogenase
nuoF, nuoE, OCC_RS05940, OCC_RS05945, mnhG, OCC_RS05955, mbhE, OCC_RS05965, OCC_RS05970, OCC_RS05975, OCC_RS05980, OCC_RS05985, OCC_RS05990, nuoI, hycE, OCC_14365 -> Mixed, incl. Oxidative phosphorylation, and Sodium:proton antiporter activity
nuoF, nuoE, OCC_RS05975, OCC_RS05980, OCC_RS05985, OCC_RS05990, nuoI, hycE -> Oxidative phosphorylation
OCC_RS05940, OCC_RS05945, mnhG, mbhE, OCC_RS05965, OCC_RS05970 -> Mixed, incl. Sodium:proton antiporter activity, and MrpA C-terminal/MbhE
OCC_RS10745, OCC_RS10700, OCC_RS10705, OCC_RS10710, OCC_RS10715, OCC_RS10720, mnhG, OCC_RS10730, OCC_RS10735, OCC_RS10740 -> Mixed, incl. Conserved hypothetical protein CHP00288, and Sodium:proton antiporter activity
OCC_RS10700, OCC_RS10705, OCC_RS10710, mnhG, OCC_RS10735 -> Mixed, incl. Na+/H+ antiporter subunit, and NADH:ubiquinone oxidoreductase
OCC_RS00400, OCC_RS04790, rpoK, rpoN, rpoD, tfb, OCC_RS01600, OCC_RS01405, OCC_RS01325, tfb-2, rpoA2, OCC_RS02545, OCC_RS02550, rpoH, tfe, rpoL, rpoP, tbp -> Transcription, DNA-templated
OCC_RS04790, rpoK, rpoN, rpoD, OCC_RS01600, OCC_RS01405, rpoA2, OCC_RS02545, OCC_RS02550, rpoL, rpoP -> RNA polymerase
OCC_RS06745, OCC_RS01585, fdhF, fdhA, fdhB, OCC_RS03260, mhyD, OCC_RS03270, mhyG, mhyH, OCC_RS03290, mnhF, mnhG, OCC_RS03305, OCC_RS03310, OCC_RS03315, OCC_RS03320, OCC_RS03325, OCC_RS03330, OCC_RS03340, OCC_RS12570 -> Mixed, incl. Molybdopterin oxidoreductase, and Cellular respiration
OCC_RS03260, mhyD, OCC_RS03270, mhyG, mhyH, mnhF, mnhG, OCC_RS03310, OCC_RS03315, OCC_RS03320, OCC_RS03325 -> Mixed, incl. Proton-conducting membrane transporter, and NADH-quinone oxidoreductase, chain I
mnhF, mnhG, OCC_RS03310, OCC_RS03315, OCC_RS03320 -> Mixed, incl. Ubiquinone, and Na+/H+ antiporter subunit G
rpoK, rpoN, rpoD, OCC_RS01600, OCC_RS02550 -> DNA-directed RNA polymerase
OCC_RS06745, OCC_RS01585, fdhF, fdhA, fdhB, OCC_RS03340 -> Molybdopterin oxidoreductase, and 4Fe-4S binding domain
OCC_RS12625, uppP, OCC_RS09840, OCC_14370, OCC_14375 -> UPF0759 superfamily, and Domain of unknown function DUF835
OCC_RS08155, OCC_RS08160, shyB, shyC, shyD, shyA, OCC_RS08195, OCC_RS08200, pbp11, OCC_RS08210, hypE, hypD, OCC_RS09050, hypF, hypA, OCC_RS11400, hycI, OCC_RS03225, hydA, hydD, hydG, hydB -> Sulfur metabolism, and Protein maturation
OCC_RS08155, OCC_RS08160, shyB, shyC, shyD, shyA, OCC_RS08195, OCC_RS08200, pbp11, OCC_RS08210, OCC_RS03225, hydA, hydD, hydG, hydB -> Sulfur metabolism, and Protein of unknown function DUF257
shyB, shyC, shyD, shyA, hydA, hydD, hydG, hydB -> Sulfur metabolism
OCC_RS08155, OCC_RS08160, OCC_RS08195, OCC_RS08200, pbp11, OCC_RS08210 -> Mixed, incl. TatD related DNase, and Elongation factor Tu domain 4
hypE, hypD, OCC_RS09050, hypF, hypA, OCC_RS11400, hycI -> Mixed, incl. ATPase complex, and Nickel
cutA, OCC_RS00165, OCC_RS00160, queC, relB, OCC_RS10820, OCC_RS10825, queE, OCC_RS10260, OCC_RS10255, OCC_RS10250, OCC_RS12635, OCC_RS04275, OCC_RS04270, OCC_RS04200, OCC_RS04195, OCC_RS00590, OCC_RS00595, OCC_RS12495, OCC_RS00615, OCC_RS00635, OCC_RS00630, OCC_RS00625, OCC_RS00620, OCC_13325, OCC_RS00605, OCC_RS00610 -> Mixed, incl. Queuosine metabolic process, and Nitrogen fixation
queC, relB, OCC_RS10820, OCC_RS10825, queE, OCC_RS10250, OCC_RS04275, OCC_RS04270, OCC_RS04200, OCC_RS04195, OCC_RS00590, OCC_RS00595, OCC_RS12495, OCC_RS00615, OCC_RS00635, OCC_RS00630, OCC_RS00625, OCC_RS00620, OCC_RS00605, OCC_RS00610 -> Mixed, incl. Queuosine metabolic process, and Nitrogen fixation
queC, relB, OCC_RS10820, OCC_RS10825, queE, OCC_RS10250, OCC_RS04275, OCC_RS04270, OCC_RS04200, OCC_RS04195, OCC_RS00610 -> Mixed, incl. Queuosine metabolic process, and 4Fe-4S single cluster domain
queC, queE, OCC_RS10250, OCC_RS04200, OCC_RS04195, OCC_RS00610 -> Queuosine metabolic process, and 4Fe-4S single cluster domain
